Nitrogen metabolism - Saprospira grandis
KEGG pathway sgn00910
Organism: Saprospira grandis (Prokaryotes > Bacteria > Bacteroidota > Saprospira)
Derived from the reference map by orthology, which does not show that the pathway is active here.
Class: Metabolism > Energy metabolism

The biological process of the nitrogen cycle is a complex interplay among different microorganisms catalyzing different reactions, where nitrogen is found in various oxidation states ranging from +5 in nitrate to -3 in ammonia. The core nitrogen cycle involves four reduction pathways and two oxidation pathways. Nitrogen fixation is the process of reducing atmospheric molecular nitrogen to ammonia, a biologically useful reduced form incorporated into amino acids and other vital compounds. The ability of fixing atmospheric nitrogen by the nitrogenase enzyme complex is present in restricted prokaryotes (diazotrophs). The other reduction pathways are assimilatory nitrate reduction and dissimilatory nitrate reduction both for conversion to ammonia, and denitrification. Denitrification is a respiration in which nitrate or nitrite is reduced as a terminal electron acceptor under low oxygen or anoxic conditions, producing gaseous nitrogen compounds (N2, NO and N2O) to the atmosphere. The two oxidation pathways are nitrification and anaerobic ammonium oxidation (anammox). Nitrification is the oxidation of ammonia (NH3) with oxygen into nitrite followed by the oxidation of nitrite into nitrate. The first step is performed by ammonia-oxidizing microorganisms (e.g., Nitrosomonas and Nitrosococcus) and the second step by nitrite-oxidizing microorganisms (e.g., Nitrobacter). Anammox is a biochemical process of oxidizing ammonium (NH4+) into dinitrogen gas (N2) using nitrite as an electron acceptor. It occurs in the anammoxosome, a membrane bound compartment inside the cytoplasm, of anammox bacteria (e.g., Planctomycetes).

Reactions:
- Ammonia => L-Glutamine. ATP + L-Glutamate + Ammonia <=> ADP + Orthophosphate + L-Glutamine (R00253, EC 6.3.1.2). Catalysed by glutamine synthetase: glnA (SGRA_0578).
- L-Glutamate <=> Ammonia. L-Glutamate + NAD+ + H2O <=> 2-Oxoglutarate + Ammonia + NADH + H+ (R00243, EC 1.4.1.3). Catalysed by glutamate dehydrogenase (NAD(P)+): SGRA_2923.
- L-Glutamate <=> Ammonia. L-Glutamate + NADP+ + H2O <=> 2-Oxoglutarate + Ammonia + NADPH + H+ (R00248, EC 1.4.1.3). Catalysed by glutamate dehydrogenase (NAD(P)+): SGRA_2923.
- CO2 => HCO3-. HCO3- + H+ <=> CO2 + H2O (R10092, EC 4.2.1.1). Catalysed by carbonic anhydrase: cynT (SGRA_1398); carbonic anhydrase: cah (SGRA_2406).
